Menaquinone biosynthesis in Acanthochromis polyacanthus

Class: Quinol/quinone metabolism. Proteins placed by automatic annotation (unreviewed entries).

Member: 4-hydroxybenzoate polyprenyltransferase (EC 2.5.1.39). Genes: ENSAPOG00000021373.1 (A0A3Q1FLS4)
  menadiol + (2E,6E,10E)-geranylgeranyl diphosphate = menaquinol-4 + diphosphate [RHEA:74083]
  all-trans-decaprenyl diphosphate + 4-hydroxybenzoate = 4-hydroxy-3-(all-trans-decaprenyl)benzoate + diphosphate [RHEA:44564]
